MapMan bin: Nutrient uptake > metal homeostasis > iron > chelation-based strategy uptake > phytosiderophore biosynthesis
Species: Medicago truncatula
Database: MapMan bin assignment (PLAZA 5.0)
Identifier: 25.4.2.2.1
Parent bin: Nutrient uptake > metal homeostasis > iron > chelation-based strategy uptake
Child terms with annotated genes: Nutrient uptake > metal homeostasis > iron > chelation-based strategy uptake > phytosiderophore biosynthesis > nicotianamine synthase (4)

Nutrient uptake > metal homeostasis > iron > chelation-based strategy uptake > phytosiderophore biosynthesis > nicotianamine synthase (4):
- Medtr7g112130
- Medtr2g070310
- Medtr1g084050
- Medtr2g034240
